Organism: Drosophila melanogaster

Receptors in cell-cell communication lists:
Tehao: listed by FlyPhoneDB2; other; moderate rank; prediction

Ligand: pll
Protein name: Serine/threonine-protein kinase pelle